Organism: Adhaeribacter aerolatus. Proteins placed by automatic annotation (unreviewed entries).

Sub-pathway: (S)-dihydroorotate from bicarbonate
Step 1 of 3: carbamoyl-phosphate synthase (glutamine-hydrolyzing) (EC 6.3.5.5); glutaminase (EC 3.5.1.2). Genes: carA (AAE02nite_00750, A0A512ARR9)
  hydrogencarbonate + L-glutamine + 2 ATP + H2O = carbamoyl phosphate + L-glutamate + 2 ADP + phosphate + 2 H(+) [RHEA:18633]
  L-glutamine + H2O = L-glutamate + NH4(+) [RHEA:15889]
Step 2 of 3: aspartate carbamoyltransferase (EC 2.1.3.2). Genes: pyrB (AAE02nite_40700, A0A512B367)
  carbamoyl phosphate + L-aspartate = N-carbamoyl-L-aspartate + phosphate + H(+) [RHEA:20013]

Sub-pathway: orotate from (S)-dihydroorotate (quinone route)
Step 1 of 1: dihydroorotate dehydrogenase (quinone) (EC 1.3.5.2). Genes: pyrD (AAE02nite_41810, A0A512B403)
  (S)-dihydroorotate + a quinone = orotate + a quinol [RHEA:30187]

Sub-pathway: UMP from orotate
Step 1 of 2: orotate phosphoribosyltransferase (EC 2.4.2.10). Genes: pyrE (AAE02nite_22410, A0A512AYK2)
  orotidine 5'-phosphate + diphosphate = orotate + 5-phospho-alpha-D-ribose 1-diphosphate [RHEA:10380]
Step 2 of 2: orotidine-5'-phosphate decarboxylase (EC 4.1.1.23). Genes: pyrF (AAE02nite_35120, A0A512B1I9)
  orotidine 5'-phosphate + H(+) = UMP + CO2 [RHEA:11596]

Pathway: UMP biosynthesis via de novo pathway (pyrimidine metabolism) in Adhaeribacter aerolatus.
